Path2Models BMID000000140319: Glycosylphosphatidylinositol(GPI)-anchor biosynthesis
Organism: Plasmodium falciparum (isolate 3D7)
2 reactions and 5 genes.
The model assigns no subsystems; reactions are grouped by the KEGG pathway of their KEGG reaction, so a group may be only a fragment of its pathway. Arrows are two-way because the pipeline did not curate directions.

1. R05916_c (MNXR59963_i), EC 2.4.1.198
   UDP + MNXM9315 <-> UDP-N-acetyl-alpha-D-glucosamine(2-) + a 1-phosphatidyl-1D-myo-inositol  (intracellular)
   Genes: PFF0915w or PFI1705w or PFI0535w or PF10_0316
   KEGG R05916

2. R05919_c (MNXR36236_i)
   Dolichyl phosphate + MNXM9293 <-> Dolichyl phosphate D-mannose + MNXM9282  (intracellular)
   Genes: PFL0540w
   KEGG R05919

Genes: PFF0915w, PFI1705w, PFI0535w, PF10_0316, PFL0540w